Organism: Durio zibethinus
Source: MapMan bin assignment (PLAZA 5.0)

Genes assigned to this bin (2):
- Duzib160G0549
- Duzib235G1126

MapMan bin: Vesicle trafficking > post-Golgi trafficking > vesicle tethering > Golgin-mediated tethering > golgin (GC5/TMF)
Identifier: 22.3.4.10.6
Parent bin: Vesicle trafficking > post-Golgi trafficking > vesicle tethering > Golgin-mediated tethering
